Pathway: Glyoxylate and dicarboxylate metabolism - Iodobacter fluviatilis
KEGG pathway ifl00630
Organism: Iodobacter fluviatilis (Prokaryotes > Bacteria > Betaproteobacteria > Iodobacter)
Genes are placed on KEGG's reference pathway by orthology. The organism may not use every step.
Only part of this genome's gene assignments is listed here.
Class: Metabolism > Carbohydrate metabolism

## Glyoxylate cycle (module M00012, complete in this genome)
(1) Acetyl-CoA + Oxaloacetate <=> Citrate. Citrate + CoA <=> Acetyl-CoA + H2O + Oxaloacetate (R00351, EC 2.3.3.1). Catalysed by citrate synthase: gltA (C1H71_15605).
(2) Citrate <=> cis-Aconitate. Citrate <=> cis-Aconitate + H2O (R01325, EC 4.2.1.3). Catalysed by aconitate hydratase 2 / 2-methylisocitrate dehydratase: acnB (C1H71_18220).
(3) cis-Aconitate <=> Isocitrate. Isocitrate <=> cis-Aconitate + H2O (R01900, EC 4.2.1.3). Catalysed by aconitate hydratase 2 / 2-methylisocitrate dehydratase: acnB.
(4) Isocitrate => Glyoxylate. Reaction R00479.
(5) Acetyl-CoA + Glyoxylate <=> (S)-Malate. (S)-Malate + CoA <=> Acetyl-CoA + H2O + Glyoxylate (R00472, EC 2.3.3.9). Catalysed by malate synthase: C1H71_06005.
(6) (S)-Malate <=> Oxaloacetate. (S)-Malate + NAD+ <=> Oxaloacetate + NADH + H+ (R00342, EC 1.1.1.37). Catalysed by malate dehydrogenase: C1H71_15570.

## Further reactions
* Acetyl-CoA => Acetoacetyl-CoA. 2 Acetyl-CoA <=> CoA + Acetoacetyl-CoA (R00238, EC 2.3.1.9). Catalysed by acetyl-CoA C-acetyltransferase: C1H71_12495.
* Hydrogen peroxide => Oxygen. 2 Hydrogen peroxide <=> Oxygen + 2 H2O (R00009, EC 1.11.1.6). Catalysed by catalase: C1H71_18945.
* Glycine => L-Serine. 5,10-Methylenetetrahydrofolate + Glycine + H2O <=> Tetrahydrofolate + L-Serine (R00945, EC 2.1.2.1). Catalysed by glycine hydroxymethyltransferase: glyA (C1H71_17225).
* Glycine => Ammonia. Glycine + Tetrahydrofolate + NAD+ <=> 5,10-Methylenetetrahydrofolate + Ammonia + CO2 + NADH + H+ (R01221, EC 1.4.1.27). Catalysed by glycine cleavage system P protein (glycine dehydrogenase): gcvP (C1H71_01735); dihydrolipoyl dehydrogenase: lpdA (C1H71_12230), lpdA (C1H71_15620); glycine cleavage system T protein (aminomethyltransferase): gcvT (C1H71_01725); glycine cleavage system H protein: gcvH (C1H71_01730).
* L-Glutamate => L-Glutamine. ATP + L-Glutamate + Ammonia <=> ADP + Orthophosphate + L-Glutamine (R00253, EC 6.3.1.2). Catalysed by glutamine synthetase: C1H71_10005.
* Acetate => Acetyl-CoA. ATP + Acetate + CoA <=> AMP + Diphosphate + Acetyl-CoA (R00235, EC 6.2.1.1). Catalysed by acetyl-CoA synthetase: acs (C1H71_11630).
* N-Formylderivatives => Formate. 10-Formyltetrahydrofolate + H2O <=> Formate + Tetrahydrofolate (R00944, EC 3.5.1.10). Catalysed by formyltetrahydrofolate deformylase: purU (C1H71_00415).

## Modules complete in this genome
* Glyoxylate cycle (M00012)
* Glycine cleavage system (M00621)
